L-glutamate biosynthesis via GLT pathway in Lentinula edodes

Class: Amino-acid biosynthesis. Proteins placed by automatic annotation (unreviewed entries).

Sub-pathway: L-glutamate from 2-oxoglutarate and L-glutamine (NAD(+) route)
Step 1 of 1: glutamate synthase (NADH) (EC 1.4.1.14). Genes: LENED_008219 (A0A1Q3EGM2)
  2 L-glutamate + NAD(+) = L-glutamine + 2-oxoglutarate + NADH + H(+) [RHEA:13753]
